Organism: Corynebacterium vitaeruminis DSM 20294. Proteins placed by automatic annotation (unreviewed entries).

Member: UDP-glucose--hexose-1-phosphate uridylyltransferase (EC 2.7.7.12). Genes: B843_05585 (W5XZZ2)
  alpha-D-galactose 1-phosphate + UDP-alpha-D-glucose = alpha-D-glucose 1-phosphate + UDP-alpha-D-galactose [RHEA:13989]
Member: UDP-glucose 4-epimerase (EC 5.1.3.2). Genes: B843_07950 (W5Y272)
  UDP-alpha-D-glucose = UDP-alpha-D-galactose [RHEA:22168]

Pathway: galactose metabolism (carbohydrate metabolism) in Corynebacterium vitaeruminis DSM 20294.
